Organism: Noviherbaspirillum denitrificans. Proteins placed by automatic annotation (unreviewed entries).

Member: phosphogluconate dehydratase (EC 4.2.1.12). Genes: edd (AYR66_16570, A0A254TE12)
  6-phospho-D-gluconate = 2-dehydro-3-deoxy-6-phospho-D-gluconate + H2O [RHEA:17277]

Pathway: Entner-Doudoroff pathway (carbohydrate metabolism) in Noviherbaspirillum denitrificans.
